Muscle Hypertonia
Mus musculus, Rat Genome Database disease ontology annotations

Abnormal increase in skeletal or smooth muscle tone. Skeletal muscle hypertonicity may be associated with PYRAMIDAL TRACT lesions or BASAL GANGLIA DISEASES.

Identifier: DOID:9008941
Synonyms: Detrusor Muscle Hypertonia; Detrusor Muscle Hypertonias; Hypermyotonia; Hypermyotonias; Infantile Hypertonia; Infantile Hypertonias
Parent terms: is a Neuromuscular Manifestations
Child terms with annotated genes: myofibrillar myopathy 7 (1); Muscle Rigidity (22); Muscle Spasticity (232)
Evidence codes: ISO sequence orthology

Genes annotated directly (3):
- Bcan (brevican): ISO from OMIA PMID:15971896
- Capn1 (calpain 1): ISO from ClinVar PMID:25741868
- Oxt (oxytocin): ISO from CTD PMID:2862618

Further genes annotated to more specific terms (250):
1600014C10Rik, Abcc9, Adcy5, Adra2a, Afg2a, Afg2b, Afg3l2, Ahdc1, Aldh18a1, Als2, Ampd2, Ankfy1, Ap1g1, Ap4m1, Apob, App, Arhgef9, Arnt2, Arsa, Arx, Atad1, Atl1, Atp1a2, Atp1a3, Atp2b3,
Atp5f1a, Atp7b, Atp8a2, Atrx, Bcas3, Cacna1c, Cacna1d, Cacna1g, Cacnb4, Camk2b, Camta1, Ccdc88c, Cep290, Chd3, Chmp1a, Chp1, Cic, Cln6, Cnksr2, Cnr1, Cntnap1, Col1a1, Col4a1, Coq4, Cp,
Cpt2, Crebbp, Csf1r, Ctc1, Ctnnb1, Ctsd, Cul4b, Cyp2d22, Cyp2u1, Cyp7b1, Dab1, Dars2, Ddhd1, Ddx3x, Dnmt1, Dyrk1a, Eefsec, Eif2ak1, Eif2ak2, Elovl4, Ep300, Exosc8, Eya1, Fa2h, Fat2,
Foxg1, Frmpd4, Gabrb2, Gad1, Galc, Gamt, Gatad2b, Gba1, Gch1, Gfap, Gjc2, Glra1, Glrb, Glrx5, Gnb1, Gphn, Gria3, Grin1, Grin2a, Hars1, Hexa, Hpd, Hpdl, Hsd17b4, Htra1,
Huwe1, Idh2, Ifih1, Ints8, Iqsec2, Kat6a, Kcna3, Kcnc3, Kcnma1, Kcnq2, Kcnt1, Kcnv2, Kctd7, Kdm5c, Kif1a, Kif1c, Kif5a, Kif7, Klhl7, Kmt2b, Kras, Ky, Lama2, Letm1, Lmna,
Magel2, Mars2, Mcoln1, Mecp2, Med27, Mks1, Morc2a, Mrps34, mt-Atp6, Mthfr, Mtor, Mtpap, Mtr, Naglu, Nbas, Nefl, Nfix, Nkx6-2, Npc1, Npy, Nsrp1, Ntrk1, Nts, Ogt, Ophn1,
Orc3, Pah, Pde8b, Pdha1, Pex10, Pgbd5, Pigt, Pik3r5, Pla2g6, Pmm2, Pmp22, Pmpca, Pnpla6, Pola1, Polg, Polr3a, Polr3b, Pot1a, Ppt1, Prkn, Pum1, Rab11a, Rab3gap1, Ranbp2, Rarb,
Reep1, Rint1, Rlim, Rnaseh2a, Rnaseh2b, Rogdi, Rtn2, Ryr1, Ryr3, Sacs, Samd9l, Sart3, Scamp5, Scn2a, Scn8a, Scyl1, Sdha, Sdhaf1, Setbp1, Setd1b, Setx, Sf3b4, Shmt2, Slc16a2, Slc1a4,
Slc25a46, Slc2a1, Slc6a5, Snrnp200, Snx14, Spast, Spg11, Sptan1, Sptbn1, Sqstm1, Steep1, Stn1, Stub1, Stxbp1, Surf1, Syne1, Syne2, Synj1, Tango2, Tardbp, Tbc1d24, Tbce, Tbx19, Tceal1, Tcf20,
Tcf4, Tgfbr1, Th, Tmem151a, Tmem67, Tmx2, Tnfaip3, Tnr, Trak1, Trappc4, Ttbk2, Tuba4a, Tubb2b, Tubb3, Tubb4a, Tubb5, Ufc1, Ugp2, Vamp1, Vps13a, Vps35, Vps4a, Washc5, Wfs1, Zbtb18
